MapMan bin: Lipid metabolism > lipid degradation > fatty acid degradation > auxiliary degradation activities
Species: Gossypium hirsutum
Database: MapMan bin assignment (PLAZA 5.0)
Identifier: 5.7.3.5
Parent bin: Lipid metabolism > lipid degradation > fatty acid degradation
Child terms with annotated genes: Lipid metabolism > lipid degradation > fatty acid degradation > auxiliary degradation activities > dodecenoyl-CoA isomerase (11); Lipid metabolism > lipid degradation > fatty acid degradation > auxiliary degradation activities > dienoyl-CoA isomerase (2); Lipid metabolism > lipid degradation > fatty acid degradation > auxiliary degradation activities > dienoyl-CoA reductase (5); Lipid metabolism > lipid degradation > fatty acid degradation > auxiliary degradation activities > acyl-CoA thioesterase (6)

Lipid metabolism > lipid degradation > fatty acid degradation > auxiliary degradation activities > dodecenoyl-CoA isomerase (11):
Gohir.A01G024600 Gohir.D01G022600 Gohir.1Z049337 Gohir.D02G043950 Gohir.A01G024700 Gohir.A02G037201 Gohir.A05G301200 Gohir.D01G022800 Gohir.D02G044000 Gohir.D05G300900 Gohir.1Z049546

Lipid metabolism > lipid degradation > fatty acid degradation > auxiliary degradation activities > dienoyl-CoA isomerase (2):
- Gohir.D13G158000
- Gohir.A13G153400

Lipid metabolism > lipid degradation > fatty acid degradation > auxiliary degradation activities > dienoyl-CoA reductase (5):
Gohir.A04G050800, Gohir.A08G232000, Gohir.A12G047600, Gohir.D08G252400, Gohir.D12G046300

Lipid metabolism > lipid degradation > fatty acid degradation > auxiliary degradation activities > acyl-CoA thioesterase (6):
- Gohir.A04G098050
- Gohir.D04G137825
- Gohir.D04G137800
- Gohir.A04G098100
- Gohir.D04G137850
- Gohir.A04G098000
